Aspartate biosynthesis I

Organism: Vigna radiata
Source: Plant Reactome R-VRA-1119281; GO: L-aspartate biosynthetic process (GO:0006532)

Inferred computationally, by protein orthology, from the curated rice pathway; names of forms and residue numbers follow that pathway's proteins.

Part of: Amino acid biosynthesis

Steps:

Reaction 1: Aspartate aminotransferase
Reaction: L-Glu + OA → L-Asp + 2OG
Compartment: cytosol
Catalyst: aspartate transaminase, L-aspartate:2-oxoglutarate transaminase activity (EC 2.6.1.1)
Where:
  L-Glu = L-glutamate(1-)
  OA = oxaloacetate(2-)
  L-Asp = L-aspartate(1-)
  2OG = 2-oxoglutarate(2-)
  aspartate transaminase = any of LOC106776015, LOC106764754, Homologues of aminotransferase (LOC_Os01g65090)
  Homologues of aminotransferase (LOC_Os01g65090) = any of LOC106775438, Vradi02g12770
Follows, from another pathway: Asparaginase (in Asparagine degradation I)
Leads on, in another pathway, to: Formation of L-Asn catalyzed by asparagine synthase (in Asparagine biosynthesis)

Members (4): LOC106764754, LOC106775438, LOC106776015, Vradi02g12770